Organism: Nomascus leucogenys. Proteins placed by automatic annotation (unreviewed entries).

Member: L-serine-phosphatidylethanolamine phosphatidyltransferase (EC 2.7.8.29). Genes: PTDSS2 (A0A2I3HP13)
  a 1,2-diacyl-sn-glycero-3-phosphoethanolamine + L-serine = a 1,2-diacyl-sn-glycero-3-phospho-L-serine + ethanolamine [RHEA:27606]
  1-(1Z-octadecenyl)-2-(4Z,7Z,10Z,13Z,16Z,19Z-docosahexaenoyl)-sn-glycero-3-phosphoethanolamine + L-serine = 1-(1Z-octadecenyl)-2-(4Z,7Z,10Z,13Z,16Z,19Z-docosahexaenoyl)-sn-glycero-3-phospho-L-serine + ethanolamine [RHEA:41496]
  1-octadecanoyl-2-(9Z-octadecenoyl)-sn-glycero-3-phosphoethanolamine + L-serine = 1-octadecanoyl-2-(9Z-octadecenoyl)-sn-glycero-3-phospho-L-serine + ethanolamine [RHEA:40795]
  1-(1Z-octadecenyl)-2-(9Z-octadecenoyl)-sn-glycero-3-phosphoethanolamine + L-serine = 1-(1Z-octadecenyl)-2-(9Z-octadecenoyl)-sn-glycero-3-phospho-L-serine + ethanolamine [RHEA:41600]
  1-hexadecanoyl-2-(4Z,7Z,10Z,13Z,16Z,19Z-docosahexaenoyl)-sn-glycero-3-phosphoethanolamine + L-serine = 1-hexadecanoyl-2-(4Z,7Z,10Z,13Z,16Z,19Z-docosahexaenoyl)-sn-glycero-3-phosphoserine + ethanolamine [RHEA:41488]
  1-(1Z-octadecenyl)-2-(5Z,8Z,11Z,14Z- eicosatetraenoyl)-sn-glycero-3-phosphoethanolamine + L-serine = 1-(1Z-octadecenyl)-2-(5Z,8Z,11Z,14Z-eicosatetraenoyl)-sn-glycero-3-phospho-L-serine + ethanolamine [RHEA:41604]
  1-octadecanoyl-2-(4Z,7Z,10Z,13Z,16Z,19Z-docosahexaenoyl)-sn-glycero-3-phosphoethanolamine + L-serine = 1-octadecanoyl-2-(4Z,7Z,10Z,13Z,16Z,19Z-docosahexaenoyl)-sn-glycero-3-phosphoserine + ethanolamine [RHEA:41492]
  1-octadecanoyl-2-(5Z,8Z,11Z,14Z)-eicosatetraenoyl-sn-glycero-3-phosphoethanolamine + L-serine = 1-octadecanoyl-2-(5Z,8Z,11Z,14Z)-eicosatetraenoyl-sn-glycero-3-phosphoserine + ethanolamine [RHEA:41500]
  1-hexadecanoyl-2-(9Z-octadecenoyl)-sn-glycero-3-phosphoethanolamine + L-serine = 1-hexadecanoyl-2-(9Z-octadecenoyl)-sn-glycero-3-phospho-L-serine + ethanolamine [RHEA:41484]
Member: L-serine-phosphatidylethanolamine phosphatidyltransferase (EC 2.7.8.29). Genes: PTDSS1 (G1QTX8)
  a 1,2-diacyl-sn-glycero-3-phosphoethanolamine + L-serine = a 1,2-diacyl-sn-glycero-3-phospho-L-serine + ethanolamine [RHEA:27606]
  a 1,2-diacyl-sn-glycero-3-phosphocholine + L-serine = a 1,2-diacyl-sn-glycero-3-phospho-L-serine + choline [RHEA:45088]

Pathway: phosphatidylserine biosynthesis (phospholipid metabolism) in Nomascus leucogenys.
